L-lysine biosynthesis via DAP pathway in Flavobacterium omnivorum

Class: Amino-acid biosynthesis. Proteins placed by automatic annotation (unreviewed entries).

Sub-pathway: (S)-tetrahydrodipicolinate from L-aspartate
Step 1 of 4: aspartate kinase (EC 2.7.2.4). Genes: SAMN04488062_101196 (A0A1G7VV32)
  L-aspartate + ATP = 4-phospho-L-aspartate + ADP [RHEA:23776]
Step 1 of 4: aspartate kinase (EC 2.7.2.4); homoserine dehydrogenase (EC 1.1.1.3). Genes: SAMN04488062_10357 (A0A1G7Y5A3)
  L-aspartate + ATP = 4-phospho-L-aspartate + ADP [RHEA:23776]
  L-homoserine + NAD(+) = L-aspartate 4-semialdehyde + NADH + H(+) [RHEA:15757]
  L-homoserine + NADP(+) = L-aspartate 4-semialdehyde + NADPH + H(+) [RHEA:15761]
Step 1 of 4: aspartate kinase (EC 2.7.2.4); homoserine dehydrogenase (EC 1.1.1.3). Genes: SAMN04488062_11160 (A0A1G8E7Y6)
  L-aspartate + ATP = 4-phospho-L-aspartate + ADP [RHEA:23776]
  L-homoserine + NADP(+) = L-aspartate 4-semialdehyde + NADPH + H(+) [RHEA:15761]
  L-homoserine + NAD(+) = L-aspartate 4-semialdehyde + NADH + H(+) [RHEA:15757]
Step 2 of 4: aspartate-semialdehyde dehydrogenase (EC 1.2.1.11). Genes: asd (SAMN04488062_103256, A0A1G7YMG9)
  L-aspartate 4-semialdehyde + phosphate + NADP(+) = 4-phospho-L-aspartate + NADPH + H(+) [RHEA:24284]
Step 3 of 4: 4-hydroxy-tetrahydrodipicolinate synthase (EC 4.3.3.7). Genes: dapA (SAMN04488062_11455, A0A1G8F797)
  L-aspartate 4-semialdehyde + pyruvate = (2S,4S)-4-hydroxy-2,3,4,5-tetrahydrodipicolinate + H2O + H(+) [RHEA:34171]
Step 4 of 4: 4-hydroxy-tetrahydrodipicolinate reductase (EC 1.17.1.8). Genes: dapB (SAMN04488062_102299, A0A1G7XFS3)
  (S)-2,3,4,5-tetrahydrodipicolinate + NAD(+) + H2O = (2S,4S)-4-hydroxy-2,3,4,5-tetrahydrodipicolinate + NADH + H(+) [RHEA:35323]
  (S)-2,3,4,5-tetrahydrodipicolinate + NADP(+) + H2O = (2S,4S)-4-hydroxy-2,3,4,5-tetrahydrodipicolinate + NADPH + H(+) [RHEA:35331]

Sub-pathway: DL-2,6-diaminopimelate from LL-2,6-diaminopimelate
Step 1 of 1: diaminopimelate epimerase (EC 5.1.1.7). Genes: dapF (SAMN04488062_11960, A0A1G8GYT0)
  (2S,6S)-2,6-diaminopimelate = meso-2,6-diaminopimelate [RHEA:15393]

Sub-pathway: L-lysine from DL-2,6-diaminopimelate
Step 1 of 1: diaminopimelate decarboxylase (EC 4.1.1.20). Genes: lysA (SAMN04488062_105228, A0A1G8AZW3)
  meso-2,6-diaminopimelate + H(+) = L-lysine + CO2 [RHEA:15101]
